MapMan bin: Protein modification > glycosylation > N-linked glycosylation > complex N-glycan maturation > class-II glucosidase II heterodimer > subunit beta
Species: Elaeis guineensis
Database: MapMan bin assignment (PLAZA 5.0)
Identifier: 18.1.1.6.2.2
Parent bin: Protein modification > glycosylation > N-linked glycosylation > complex N-glycan maturation > class-II glucosidase II heterodimer

Genes assigned to this bin (2):
- p5.00_sc00007_p0186
- p5.00_sc00033_p0178
